Organism: Citrus clementina

Inferred computationally, by protein orthology, from the curated rice pathway; names of forms and residue numbers follow that pathway's proteins.

Steps (the source gives no order):

Step 1. 4,8,13-trimethylhexadeca-heptaenedial biosynthesis from lycopene
Inputs: trans-lycopene + O2
Outputs: pseudoionone + 4,8,13-trimethylhexadeca-heptaenedial
Takes place in: plastid stroma
Where:
  trans-lycopene = lycopene

Step 2. 4,9,13-trimethyltetradeca-2,4,6,8,10,12-hexaene-1,14-dial biosynthesis from lycopene
Inputs: trans-lycopene + O2
Outputs: pseudoionone + 4,9,13-trimethyltetradeca-2,4,6,8,10,12-hexaene-1,14-dial
Takes place in: plastid stroma

Step 3. 4,9-dimethyldodeca-2,4,6,8,10-pentaene-1,12-dial biosynthesis from lycopene
Inputs: trans-lycopene + O2
Outputs: pseudoionone + 4,9-dimethyldodeca-2,4,6,8,10-pentaene-1,12-dial
Takes place in: plastid stroma
Enzyme or catalyst: Homologues of CCD1 [cytosol], carotenoid dioxygenase activity
Where:
  4,9-dimethyldodeca-2,4,6,8,10-pentaene-1,12-dial = 4,9-dimethyldodeca-2,4,6,8,10-pentaenedial
  Homologues of CCD1 = any of LOC18043785, LOC18043784

Genes (2): LOC18043784, LOC18043785

Name of the pathway: Lycopene catabolism
Plant Reactome R-CCL-9609352; GO: lycopene catabolic process (GO:1901176)

Parent pathway: Secondary metabolism